Organism: Pedobacter yonginensis. Proteins placed by automatic annotation (unreviewed entries).

Sub-pathway: (S)-malate from fumarate
Step 1 of 1: fumarate hydratase (EC 4.2.1.2). Genes: fumC (DHW03_09355, A0A317EME1)
  (S)-malate = fumarate + H2O [RHEA:12460]

Sub-pathway: oxaloacetate from (S)-malate (quinone route)
Step 1 of 1: malate dehydrogenase (quinone) (EC 1.1.5.4). Genes: mqo (DHW03_13570, A0A317EJM3)
  (S)-malate + a quinone = a quinol + oxaloacetate [RHEA:46012]

Sub-pathway: isocitrate from oxaloacetate
Step 1 of 2: citrate synthase (unknown stereospecificity) (EC 2.3.3.16); citrate (Si)-synthase (EC 2.3.3.1). Genes: gltA (DHW03_03450, A0A317EQY8)
  oxaloacetate + acetyl-CoA + H2O = citrate + CoA + H(+) [RHEA:16845]
Step 2 of 2: aconitate hydratase (EC 4.2.1.3). Genes: DHW03_13015 (A0A317EL99)
  citrate = D-threo-isocitrate [RHEA:10336]

Sub-pathway: succinate from succinyl-CoA (ligase route)
Step 1 of 1: succinate--CoA ligase (ADP-forming) (EC 6.2.1.5); succinate--CoA ligase (GDP-forming) (EC 6.2.1.4). Genes: sucD (DHW03_12365, A0A317ELA7), sucC (DHW03_01335, A0A317ETQ2)
  succinate + ATP + CoA = succinyl-CoA + ADP + phosphate [RHEA:17661]
  GTP + succinate + CoA = succinyl-CoA + GDP + phosphate [RHEA:22120]

Pathway: tricarboxylic acid cycle (carbohydrate metabolism) in Pedobacter yonginensis.
